MapMan bin: DNA damage response > homologous recombination repair (HR) > BRCC DNA-damage response complex > component NBA1
Species: Chenopodium quinoa
Database: MapMan bin assignment (PLAZA 5.0)
Identifier: 14.3.2.5
Parent bin: DNA damage response > homologous recombination repair (HR) > BRCC DNA-damage response complex

Genes assigned to this bin (4):
- AUR62009180
- AUR62009181
- AUR62022045
- AUR62022047
